S-adenosyl-L-methionine biosynthesis in Pelagirhabdus alkalitolerans

Class: Amino-acid biosynthesis. Proteins placed by automatic annotation (unreviewed entries).

Sub-pathway: S-adenosyl-L-methionine from L-methionine
Step 1 of 1: methionine adenosyltransferase (EC 2.5.1.6). Genes: metK (SAMN05421734_10981, A0A1G6LVK3)
  L-methionine + ATP + H2O = S-adenosyl-L-methionine + phosphate + diphosphate [RHEA:21080]
